Organism: Anthoceros agrestis
Source: MapMan bin assignment (PLAZA 5.0)

Genes assigned to this bin (1):
- AagrBONN_evm.TU.Sc2ySwM_117.2509

MapMan bin: Protein translocation > nucleus > nucleocytoplasmic transport > nuclear pore complex (NPC) > cytoplasmic filaments > nucleoporin (CG1)
Identifier: 23.5.1.1.7.2
Parent bin: Protein translocation > nucleus > nucleocytoplasmic transport > nuclear pore complex (NPC) > cytoplasmic filaments
